Organism: Rhadina sibilatrix. Proteins placed by automatic annotation (unreviewed entries).

Sub-pathway: L-serine from 3-phospho-D-glycerate
Step 1 of 3: phosphoglycerate dehydrogenase (EC 1.1.1.95). Genes: Phgdh (RHASIB_R06253, A0A7L2N6B2)
  (2R)-3-phosphoglycerate + NAD(+) = 3-phosphooxypyruvate + NADH + H(+) [RHEA:12641]
Step 2 of 3: phosphoserine transaminase (EC 2.6.1.52). Genes: Psat1 (RHASIB_R02591, A0A7L2N6M2)
  O-phospho-L-serine + 2-oxoglutarate = 3-phosphooxypyruvate + L-glutamate [RHEA:14329]
Step 3 of 3: phosphoserine phosphatase (EC 3.1.3.3). Genes: Psph (RHASIB_R10903, A0A7L2N2D8)
  O-phospho-D-serine + H2O = D-serine + phosphate [RHEA:24873]
  O-phospho-L-serine + H2O = L-serine + phosphate [RHEA:21208]

Pathway: L-serine biosynthesis (amino-acid biosynthesis) in Rhadina sibilatrix.
